Glycerol degradation via glycerol kinase pathway in Clostridium celatum DSM 1785

Class: Polyol metabolism. Proteins placed by automatic annotation (unreviewed entries).

Sub-pathway: sn-glycerol 3-phosphate from glycerol
Step 1 of 1: glycerol kinase (EC 2.7.1.30). Genes: glpK (HMPREF0216_02276, L1QDD9)
  glycerol + ATP = sn-glycerol 3-phosphate + ADP + H(+) [RHEA:21644]
